DTTP biosynthesis in Photobacterium chitinilyticum

Class: Pyrimidine metabolism. Proteins placed by automatic annotation (unreviewed entries).

Member: thymidylate synthase (EC 2.1.1.45). Genes: thyA (EDI28_18245, A0A3S3UJV8)
  dUMP + (6R)-5,10-methylene-5,6,7,8-tetrahydrofolate = 7,8-dihydrofolate + dTMP [RHEA:12104]
